UDP-alpha-D-xylose biosynthesis in Roseimaritima multifibrata

Class: Nucleotide-sugar biosynthesis. Proteins placed by automatic annotation (unreviewed entries).

Other members. Genes: FF011L_25290 (A0A517MFX3), strE (FF011L_49990, A0A517MMU3)
